Organism: Xylaria flabelliformis. Proteins placed by automatic annotation (unreviewed entries).

Member: sphingolipid 4-desaturase (EC 1.14.19.17). Genes: FHL15_001906 (A0A553IA95)
  an N-acylsphinganine + 2 Fe(II)-[cytochrome b5] + O2 + 2 H(+) = an N-acylsphing-4-enine + 2 Fe(III)-[cytochrome b5] + 2 H2O [RHEA:46544]
Other members. Genes: FHL15_010533 (A0A553HKV8), FHL15_009867 (A0A553HMX1), FHL15_007193 (A0A553HV92)

Pathway: sphingolipid metabolism (lipid metabolism) in Xylaria flabelliformis.
